One subsystem of EMBL GEMs Pseudogulbenkiania subflava DSM 22618, a genome-scale metabolic model of Pseudogulbenkiania subflava DSM 22618: 10 reactions and 16 genes.
The model file names no subsystems; reactions are grouped by the subsystem or pathway that their identifiers have in BiGG, VMH, KEGG or MetaCyc, so a group may be only a fragment of its pathway.

- L-Alanine ⇌ D-Alanine in the cytosol. Alanine racemase (EC 5.1.1.1), encoded by WP_085276082.1 or WP_085276346.1.
- D-Alanine + Flavin adenine dinucleotide oxidized + H2O → Flavin adenine dinucleotide reduced + Ammonium + Pyruvate in the cytosol. D-Amino acid dehydrogenase (EC 1.4.99.1), encoded by WP_085276345.1.
- 2-Oxoglutarate + L-Alanine ⇌ L-Glutamate + Pyruvate in the cytosol. L-alanine transaminase (EC 2.6.1.2), encoded by WP_085274609.1 or WP_085275848.1 or WP_085276065.1 or WP_085276140.1.
- 2-Oxoglutarate + L-Aspartate ⇌ L-Glutamate + Oxaloacetate in the cytosol. Aspartate transaminase (EC 2.6.1.1), encoded by WP_085275848.1 or WP_085275976.1 or WP_085276065.1 or WP_085276140.1 or WP_085277269.1.
- 4-Phospho-L-aspartate + H+ + Nicotinamide adenine dinucleotide phosphate - reduced → L-Aspartate 4-semialdehyde + Nicotinamide adenine dinucleotide phosphate + Phosphate in the cytosol. Aspartate semialdehyde dehydrogenase  irreversible (EC 1.2.1.11), encoded by WP_085275934.1.
- L-Asparagine + H2O → L-Aspartate + Ammonium in the periplasm. L-asparaginase (EC 3.5.1.38), encoded by WP_085275451.1 or WP_085276123.1.
- L-Asparagine + H2O → L-Aspartate + Ammonium in the cytosol. L-asparaginase (EC 3.5.1.38), encoded by WP_085275451.1 or WP_085276123.1 or WP_085277064.1.
- L-Aspartate + ATP + L-Glutamine + H2O → AMP + L-Asparagine + L-Glutamate + H+ + Diphosphate in the cytosol. Asparagine synthase (glutamine-hydrolysing) (EC 6.3.5.4), encoded by WP_085275668.1.
- L-Aspartate + H2O + O2 → Hydrogen peroxide + Ammonium + Oxaloacetate in the cytosol. L-aspartate oxidase (EC 1.4.3.2), encoded by WP_085277941.1.
- L-Aspartate → Fumarate + Ammonium in the cytosol. L-aspartase (EC 4.3.1.1), encoded by WP_085274491.1.

Subsystem: Alanine and Aspartate Metabolism